AGORA2 Lactobacillus rapi DSM 19907 JCM 15042: Butanoate metabolism
Organism: Lactobacillus rapi DSM 19907 JCM 15042
5 reactions and 6 genes.
Reactions are grouped by the subsystem they have in other AGORA2 strains.

1. acetolactate decarboxylase, EC 4.1.1.5
   (S)-2-Acetolactate + H+ => (R)-Acetoin + CO2  (cytoplasm)
   Genes: FD12_RS04280

2. R R butanediol dehydrogenase, EC 1.1.1.4
   R R 2 3 Butanediol + NAD+ <=> (R)-Acetoin + H+ + NADH  (cytoplasm)
   Genes: FD12_RS03660

3. acetoacetyl-CoA reductase reversible
   Acetoacetyl-CoA + H+ + NADPH => (S)-3-hydroxybutanoyl-CoA(4-) + NADP+  (cytoplasm)
   Genes: FD12_RS01000

4. (S,S)-Butane-2,3-diol:NAD+ oxidoreductase, EC 1.1.1.76
   (S,S)-2,3-Butanediol + NAD+ <=> (S)-Acetoin + H+ + NADH  (cytoplasm)
   Genes: FD12_RS03665 or FD12_RS13240

5. succinate-semialdehyde dehydrogenase (NAD), reversible, EC 1.2.1.16, 1.2.1.24
   H2O + NAD+ + Succinic semialdehyde <=> 2 H+ + NADH + Succinate  (cytoplasm)
   Genes: FD12_RS04060